# UBE2L6
Organism: Homo sapiens

Predicted complexes listed under this subunit:
1. UBE2L6, HERC6 [hu.MAP2, hu.MAP3]